MapMan bin: Protein homeostasis > ubiquitin-proteasome system > ubiquitin-fold protein deconjugation > ubiquitin deconjugation > UBP deubiquitinase activities > deubiquitinase (UBP3-4)
Species: Davidia involucrata
Database: MapMan bin assignment (PLAZA 5.0)
Identifier: 19.2.3.1.1.2
Parent bin: Protein homeostasis > ubiquitin-proteasome system > ubiquitin-fold protein deconjugation > ubiquitin deconjugation > UBP deubiquitinase activities

Genes assigned to this bin (4):
Dinv05557, Dinv13194, Dinv21897, Dinv24188
